A KEGG organism pathway
Organism: Methylocystis sp. MJC1 (Prokaryotes > Bacteria > Alphaproteobacteria > Methylocystis)
Projected from a reference pathway through KEGG orthologs, so not all of it need apply to this organism.
Only part of this genome's gene assignments is listed here.

## Reactions
Succinate semialdehyde => Succinate. Succinate semialdehyde + NAD+ + H2O <=> Succinate + NADH + H+ (R00713, EC 1.2.1.16). Catalysed by succinate-semialdehyde dehydrogenase / glutarate-semialdehyde dehydrogenase: OGR47_10405, OGR47_19835.
Succinate semialdehyde => Succinate. Succinate semialdehyde + NADP+ + H2O <=> Succinate + NADPH + H+ (R00714, EC 1.2.1.16, 1.2.1.79). Catalysed by succinate-semialdehyde dehydrogenase / glutarate-semialdehyde dehydrogenase: OGR47_10405, OGR47_19835.
L-Glutamate <=> Ammonia + 2-Oxoglutarate. L-Glutamate + NAD+ + H2O <=> 2-Oxoglutarate + Ammonia + NADH + H+ (R00243, EC 1.4.1.2, 1.4.1.3). Catalysed by glutamate dehydrogenase (NAD(P)+): OGR47_15670; glutamate dehydrogenase: OGR47_07155.
L-Glutamate <=> Ammonia + 2-Oxoglutarate. L-Glutamate + NADP+ + H2O <=> 2-Oxoglutarate + Ammonia + NADPH + H+ (R00248, EC 1.4.1.13, 1.4.1.3). Catalysed by glutamate dehydrogenase (NAD(P)+): OGR47_15670; glutamate synthase (NADPH) large chain: gltB (OGR47_08525); glutamate synthase (NADPH) small chain: OGR47_08530.
L-Glutamine + 2-Oxoglutarate => L-Glutamate. 2 L-Glutamate + NADP+ <=> L-Glutamine + 2-Oxoglutarate + NADPH + H+ (R00114, EC 1.4.1.13). Catalysed by glutamate synthase (NADPH) large chain: gltB; glutamate synthase (NADPH) small chain: OGR47_08530.
L-Glutamate => L-Glutamine. ATP + L-Glutamate + Ammonia <=> ADP + Orthophosphate + L-Glutamine (R00253, EC 6.3.1.2). Catalysed by glutamine synthetase: glnA (OGR47_14490).
L-Glutamine => Ammonia + L-Glutamate. L-Glutamine + H2O <=> L-Glutamate + Ammonia (R00256, EC 3.5.1.2, 6.3.5.5). Catalysed by carbamoyl-phosphate synthase large subunit: carB (OGR47_12390); carbamoyl-phosphate synthase small subunit: carA (OGR47_04960); phosphoribosylformylglycinamidine synthase subunit PurQ / glutaminase: purQ (OGR47_06075).
L-Glutamine => Carbamoyl phosphate. 2 ATP + L-Glutamine + HCO3- + H2O <=> 2 ADP + Orthophosphate + L-Glutamate + Carbamoyl phosphate (R00575, EC 6.3.5.5). Catalysed by carbamoyl-phosphate synthase large subunit: carB; carbamoyl-phosphate synthase small subunit: carA.
L-Glutamine => D-Glucosamine 6-phosphate. L-Glutamine + D-Fructose 6-phosphate <=> L-Glutamate + D-Glucosamine 6-phosphate (R00768, EC 2.6.1.16). Catalysed by glutamine---fructose-6-phosphate transaminase (isomerizing): glmS (OGR47_13305).
L-Glutamine => 5-Phosphoribosylamine. 5-Phosphoribosylamine + Diphosphate + L-Glutamate <=> L-Glutamine + 5-Phospho-alpha-D-ribose 1-diphosphate + H2O (R01072, EC 2.4.2.14). Catalysed by amidophosphoribosyltransferase: purF (OGR47_07770).
(S)-1-Pyrroline-5-carboxylate <=> L-Glutamate. (S)-1-Pyrroline-5-carboxylate + NAD+ + 2 H2O <=> L-Glutamate + NADH + H+ (R00707, EC 1.2.1.88). Catalysed by RHH-type transcriptional regulator, proline utilization regulon repressor / proline dehydrogenase / delta 1-pyrroline-5-carboxylate dehydrogenase: putA (OGR47_12420).
(S)-1-Pyrroline-5-carboxylate <=> L-Glutamate. (S)-1-Pyrroline-5-carboxylate + NADP+ + 2 H2O <=> L-Glutamate + NADPH + H+ (R00708, EC 1.2.1.88). Catalysed by RHH-type transcriptional regulator, proline utilization regulon repressor / proline dehydrogenase / delta 1-pyrroline-5-carboxylate dehydrogenase: putA.
Pyruvate => L-Alanine. L-Alanine + NAD+ + H2O <=> Pyruvate + Ammonia + NADH + H+ (R00396, EC 1.4.1.1). Catalysed by alanine dehydrogenase: ald (OGR47_04140).
L-Alanine => Pyruvate. L-Alanine + Glyoxylate <=> Pyruvate + Glycine (R00369, EC 2.6.1.44). Catalysed by alanine-glyoxylate transaminase / serine-glyoxylate transaminase / serine-pyruvate transaminase: OGR47_02485.
L-Aspartate <=> Oxaloacetate. L-Aspartate + 2-Oxoglutarate <=> Oxaloacetate + L-Glutamate (R00355, EC 2.6.1.1). Catalysed by aspartate aminotransferase: OGR47_08310.
L-Aspartate => Oxaloacetate. L-Aspartate + H2O + Oxygen <=> Oxaloacetate + Ammonia + Hydrogen peroxide (R00357, EC 1.4.3.16). Catalysed by L-aspartate oxidase: OGR47_08645.
L-Asparagine => L-Aspartate. L-Asparagine + H2O <=> L-Aspartate + Ammonia (R00485, EC 3.5.1.1). Catalysed by L-asparaginase / beta-aspartyl-peptidase: OGR47_04225.
L-Aspartate <=> L-Asparagine. ATP + L-Aspartate + L-Glutamine + H2O <=> AMP + Diphosphate + L-Asparagine + L-Glutamate (R00578, EC 6.3.5.4). Catalysed by asparagine synthase (glutamine-hydrolysing): asnB (OGR47_04465).
L-Aspartate => N6-(1,2-Dicarboxyethyl)-AMP. GTP + IMP + L-Aspartate <=> GDP + Orthophosphate + N6-(1,2-Dicarboxyethyl)-AMP (R01135, EC 6.3.4.4). Catalysed by adenylosuccinate synthase: OGR47_05795.
N6-(1,2-Dicarboxyethyl)-AMP => Fumarate. N6-(1,2-Dicarboxyethyl)-AMP <=> Fumarate + AMP (R01083, EC 4.3.2.2). Catalysed by adenylosuccinate lyase: purB (OGR47_17265).
L-Aspartate => N-Carbamoyl-L-aspartate. Carbamoyl phosphate + L-Aspartate <=> Orthophosphate + N-Carbamoyl-L-aspartate (R01397, EC 2.1.3.2). Catalysed by aspartate carbamoyltransferase catalytic subunit: OGR47_08665.
L-Aspartate => N-(L-Arginino)succinate. ATP + L-Citrulline + L-Aspartate <=> AMP + Diphosphate + N-(L-Arginino)succinate (R01954, EC 6.3.4.5). Catalysed by argininosuccinate synthase: OGR47_03070.
N-(L-Arginino)succinate => Fumarate. N-(L-Arginino)succinate <=> Fumarate + L-Arginine (R01086, EC 4.3.2.1). Catalysed by argininosuccinate lyase: argH (OGR47_00175).

Name of this pathway: Alanine, aspartate and glutamate metabolism - Methylocystis sp. MJC1
KEGG pathway memc00250
Class: Metabolism > Amino acid metabolism
